L-serine biosynthesis in Williamwhitmania taraxaci

Class: Amino-acid biosynthesis. Proteins placed by automatic annotation (unreviewed entries).

Sub-pathway: L-serine from 3-phospho-D-glycerate
Step 2 of 3: phosphoserine transaminase (EC 2.6.1.52). Genes: serC (SAMN05216323_11084, A0A1G6T0D9)
  O-phospho-L-serine + 2-oxoglutarate = 3-phosphooxypyruvate + L-glutamate [RHEA:14329]
  4-(phosphooxy)-L-threonine + 2-oxoglutarate = (R)-3-hydroxy-2-oxo-4-phosphooxybutanoate + L-glutamate [RHEA:16573]
